Peptidoglycan biosynthesis in unclassified Lachnospiraceae (metagenomic species pangenome msp_0758)
Subsystem of Gut microbiome atlas model msp_0758, a genome-scale metabolic model of unclassified Lachnospiraceae (metagenomic species pangenome msp_0758). It holds 8 reactions.
The model file names no subsystems; reactions are grouped by the subsystem or pathway that their identifiers have in BiGG, VMH, KEGG or MetaCyc, so a group may be only a fragment of its pathway.

1. UDP-N-acetylmuramoyl-L-alanyl-D-glutamyl-L-lysine:alanyl-D-alanine, EC 6.3.2.10
   ATP + Ala-Ala + UDP-N-acetylmuramoyl-L-alanyl-D-glutamyl-L-lysine => ADP + Phosphate + H+ + UDP-N-acetylmuramoyl-L-alanyl-D-glutamyl-L-lysyl-D-alanyl-D-alanine  (cytosol)

2. UDP-N-acetylmuramoyl-L-alanyl-D-glutamyl-L-lysine:alanyl-D-alanine, EC 6.3.2.10
   ATP + Ala-Ala + UDP-N-acetylmuramoyl-L-alanyl-gamma-D-glutamyl-L-lysine => ADP + Phosphate + H+ + UDPMurAc(oyl-L-Ala-D-gamma-Glu-L-Lys-D-Ala-D-Ala)  (cytosol)

3. UDPMurAc(oyl-L-Ala-D-gamma-Glu-L-Lys-D-Ala-D-Ala):undecaprenyl-, EC 2.7.8.13
   Undecaprenylphosphate + UDPMurAc(oyl-L-Ala-D-gamma-Glu-L-Lys-D-Ala-D-Ala) <=> UMP + MurAc(oyl-L-Ala-D-gamma-Glu-L-Lys-D-Ala-D-Ala)-diphospho- undecaprenol  (cytosol)

4. UDPMurAc(oyl-L-Ala-D-gamma-Glu-L-Lys-D-Ala-D-Ala):undecaprenyl-, EC 2.7.8.13
   Undecaprenylphosphate + UDP-N-acetylmuramoyl-L-alanyl-D-glutamyl-6-carboxy-L-lysyl-D-alanyl- D-alanine <=> UMP + Undecaprenyl-diphospho-N-acetylmuramoyl-L-alanyl-D-glutamyl-meso-2-6-diaminopimeloyl-D-alanyl-D-alanine  (cytosol)

5. UDP-N-acetylglucosamine-N-acetylmuramyl-(pentapeptide)pyrophosphoryl-undecaprenol N-acetylglucosamine transferase, EC 2.4.1.227
   UDP-N-acetylglucosamine + Undecaprenyl-diphospho-N-acetylmuramoyl-L-alanyl-D-glutamyl-meso-2-6-diaminopimeloyl-D-alanyl-D-alanine <=> UDP + Undecaprenyl-diphospho-N-acetylmuramoyl--N-acetylglucosamine-L-ala-D-glu-meso-2-6-diaminopimeloyl-D-ala-D-ala  (cytosol)

6. UDP-N-acetylglucosamine-N-acetylmuramyl-(pentapeptide)pyrophosphoryl-undecaprenol N-acetylglucosamine transferase, EC 2.4.1.227
   UDP-N-acetylglucosamine + MurAc(oyl-L-Ala-D-gamma-Glu-L-Lys-D-Ala-D-Ala)-diphospho- undecaprenol <=> UDP + Undecaprenyl-diphospho-N-acetylmuramoyl-(N-acetylglucosamine)-L-alanyl-gamma-D-glutamyl-L-lysyl-D-alanyl-D-alanine  (cytosol)

7. Undecaprenyl-diphospho-N-acetylmuramoyl-(N-acetylglucosamine)-, EC 6.3.1.2
   ATP + NH3 + Undecaprenyl-diphospho-N-acetylmuramoyl-(N-acetylglucosamine)-L-alanyl-gamma-D-glutamyl-L-lysyl-D-alanyl-D-alanine => ADP + Phosphate + H+ + Undecaprenyl-diphospho-N-acetylmuramoyl-(N-acetylglucosamine)-L-alanyl-D-isoglutaminyl-L-lysyl-D-alanyl-D-alanine  (cytosol)

8. Undecaprenyl-diphosphate phosphohydrolase, EC 3.6.1.27
   H2O + Bactoprenyl diphosphate => Phosphate + H+ + Undecaprenylphosphate  (cytosol)